Pathway: Benzoate degradation - Streptomyces laurentii
KEGG pathway slau00362
Organism: Streptomyces laurentii (Prokaryotes > Bacteria > Actinomycetota > Streptomyces)
Derived from the reference map by orthology, which does not show that the pathway is active here.
Class: Metabolism > Xenobiotics biodegradation and metabolism

Reactions
  Cyclohexane-1-carboxylate => Cyclohexane-1-carbonyl-CoA. Cyclohexane-1-carboxylate + CoA + ATP <=> Cyclohexane-1-carbonyl-CoA + AMP + Diphosphate (R05620, EC 6.2.1.-). Catalysed by cyclohexanecarboxylate-CoA ligase: SLA_2052, SLA_3040.
  2-Oxo-2,3-dihydrofuran-5-acetate => 3-Oxoadipate. 2-Oxo-2,3-dihydrofuran-5-acetate + H2O <=> 3-Oxoadipate (R02991, EC 3.1.1.24). Catalysed by 3-oxoadipate enol-lactonase: SLA_6834; 3-oxoadipate enol-lactonase / 4-carboxymuconolactone decarboxylase: SLA_6203.
  Cyclohexane-1-carboxylate => trans-4-Hydroxycyclohexanecarboxylate. Cyclohexane-1-carboxylate + 2 Reduced ferredoxin + Oxygen + 2 H+ <=> trans-4-Hydroxycyclohexanecarboxylate + 2 Oxidized ferredoxin + H2O (R13327, EC 1.14.15.40). Catalysed by 3-phenylpropionate/trans-cinnamate dioxygenase ferredoxin reductase component: SLA_2082, SLA_3111, SLA_1700; ferredoxin, 2Fe-2S: SLA_3110.
  2-Hydroxy-2,4-pentadienoate => 4-Hydroxy-2-oxopentanoate. 2-Hydroxy-2,4-pentadienoate + H2O <=> 4-Hydroxy-2-oxopentanoate (R02601, EC 4.2.1.80). Catalysed by 2-keto-4-pentenoate hydratase: SLA_6901.
  4-Hydroxy-2-oxopentanoate => Acetaldehyde + Pyruvate. Acetaldehyde + Pyruvate <=> 4-Hydroxy-2-oxopentanoate (R00750, EC 4.1.3.39). Catalysed by 4-hydroxy 2-oxovalerate aldolase: SLA_6903, SLA_0667.
  Acetaldehyde <=> Acetyl-CoA. Acetaldehyde + CoA + NAD+ <=> Acetyl-CoA + NADH + H+ (R00228, EC 1.2.1.10). Catalysed by acetaldehyde dehydrogenase: SLA_6902.
  3-Oxoadipyl-CoA => Succinyl-CoA + Acetyl-CoA. Succinyl-CoA + Acetyl-CoA <=> CoA + 3-Oxoadipyl-CoA (R00829, EC 2.3.1.16). Catalysed by acetyl-CoA acyltransferase: SLA_1921, SLA_5898, SLA_1951, SLA_1564.
  2-Carboxy-2,5-dihydro-5-oxofuran-2-acetate <=> 2-Oxo-2,3-dihydrofuran-5-acetate. 2-Carboxy-2,5-dihydro-5-oxofuran-2-acetate <=> 2-Oxo-2,3-dihydrofuran-5-acetate + CO2 (R03470, EC 4.1.1.44). Catalysed by 3-oxoadipate enol-lactonase / 4-carboxymuconolactone decarboxylase: SLA_6203.
  Parapyruvate => Pyruvate. Parapyruvate <=> 2 Pyruvate (R00008, EC 4.1.3.17). Catalysed by 4-hydroxy-4-methyl-2-oxoglutarate aldolase: SLA_7096.
  4-Hydroxybenzoate <=> 3,4-Dihydroxybenzoate. 4-Hydroxybenzoate + Oxygen + NADPH + H+ <=> 3,4-Dihydroxybenzoate + NADP+ + H2O (R01298, EC 1.14.13.2). Catalysed by p-hydroxybenzoate 3-monooxygenase: SLA_7094.
  3-Hydroxypimeloyl-CoA => 3-Oxopimeloyl-CoA. 3-Hydroxypimeloyl-CoA + NAD+ <=> 3-Oxopimeloyl-CoA + NADH + H+ (R05305, EC 1.1.1.35). Catalysed by 3-hydroxyacyl-CoA dehydrogenase / enoyl-CoA hydratase / 3-hydroxybutyryl-CoA epimerase: SLA_6363.
  3-Oxopimeloyl-CoA => Glutaryl-CoA. 3-Oxopimeloyl-CoA + CoA <=> Glutaryl-CoA + Acetyl-CoA (R05586, EC 2.3.1.16). Catalysed by acetyl-CoA acyltransferase: SLA_1921, SLA_5898, SLA_1951, SLA_1564.
  Glutaryl-CoA => Crotonoyl-CoA. Glutaryl-CoA + Electron-transferring flavoprotein <=> Crotonoyl-CoA + Reduced electron-transferring flavoprotein + CO2 (R02488, EC 1.3.8.6). Catalysed by glutaryl-CoA dehydrogenase: SLA_0288.
  Crotonoyl-CoA => (S)-3-Hydroxybutanoyl-CoA. (S)-3-Hydroxybutanoyl-CoA <=> Crotonoyl-CoA + H2O (R03026, EC 4.2.1.17). Catalysed by enoyl-CoA hydratase: SLA_5349; 3-hydroxyacyl-CoA dehydrogenase / enoyl-CoA hydratase / 3-hydroxybutyryl-CoA epimerase: SLA_6363.
  (S)-3-Hydroxybutanoyl-CoA => Acetoacetyl-CoA. (S)-3-Hydroxybutanoyl-CoA + NADP+ <=> Acetoacetyl-CoA + NADPH + H+ (R01976, EC 1.1.1.157). Catalysed by 3-hydroxybutyryl-CoA dehydrogenase: SLA_1114, SLA_5261, SLA_6264, SLA_3632.
  Acetoacetyl-CoA => Acetyl-CoA. 2 Acetyl-CoA <=> CoA + Acetoacetyl-CoA (R00238, EC 2.3.1.16, 2.3.1.9). Catalysed by acetyl-CoA C-acetyltransferase: SLA_1951, SLA_6362, SLA_0177, SLA_1564, SLA_5275, SLA_2811; acetyl-CoA acyltransferase: SLA_1921, SLA_5898, SLA_1951, SLA_1564.
  2-Hydroxy-2-hydropyrone-4,6-dicarboxylate => 2-Pyrone-4,6-dicarboxylate. 2-Hydroxy-2-hydropyrone-4,6-dicarboxylate + NAD+ <=> 2-Pyrone-4,6-dicarboxylate + NADH + H+ (R04278, EC 1.1.1.312). Catalysed by 2-hydroxy-4-carboxymuconate semialdehyde hemiacetal dehydrogenase: SLA_7099.
  2-Pyrone-4,6-dicarboxylate => (1E)-4-Oxobut-1-ene-1,2,4-tricarboxylate. 2-Pyrone-4,6-dicarboxylate + H2O <=> (1E)-4-Oxobut-1-ene-1,2,4-tricarboxylate (R04277, EC 3.1.1.57). Catalysed by 2-pyrone-4,6-dicarboxylate lactonase: SLA_7097.
  (1E)-4-Oxobut-1-ene-1,2,4-tricarboxylate => 4-Carboxy-4-hydroxy-2-oxoadipate. 4-Carboxy-4-hydroxy-2-oxoadipate <=> (1E)-4-Oxobut-1-ene-1,2,4-tricarboxylate + H2O (R04478, EC 4.2.1.83). Catalysed by 4-oxalmesaconate hydratase: SLA_7095.
  4-Carboxy-4-hydroxy-2-oxoadipate <=> Oxaloacetate + Pyruvate (R00350, EC 4.1.3.17). Catalysed by 4-hydroxy-4-methyl-2-oxoglutarate aldolase: SLA_7096.
  2-Hydroxy-2-hydropyrone-4,6-dicarboxylate => 2-Pyrone-4,6-dicarboxylate. 2-Hydroxy-2-hydropyrone-4,6-dicarboxylate + NADP+ <=> 2-Pyrone-4,6-dicarboxylate + NADPH + H+ (R04279, EC 1.1.1.312). Catalysed by 2-hydroxy-4-carboxymuconate semialdehyde hemiacetal dehydrogenase: SLA_7099.

Compounds on the reference map, across all species
Pyruvate; Acetyl-CoA; Oxaloacetate; Acetaldehyde; Catechol; Succinyl-CoA; Phenol; 4-Hydroxybenzoate; Benzoate; 2,3-Dihydroxybenzoate; 3,4-Dihydroxybenzoate; Acetoacetyl-CoA; Benzoyl-CoA; Glutaryl-CoA; Hydroquinone; 3-Hydroxybenzoate; 2-Hydroxy-2,4-pentadienoate; 2,5-Dihydroxybenzoate; 2-Hydroxymuconate semialdehyde; 3-Oxoadipate; Crotonoyl-CoA; Pimeloyl-CoA; (S)-3-Hydroxybutanoyl-CoA; 3-Carboxy-cis,cis-muconate; 2-Carboxy-2,5-dihydro-5-oxofuran-2-acetate; Benzene; Resorcinol; 2-Maleylacetate; 3-Oxoadipyl-CoA; Glutaconyl-1-CoA; cis,cis-Muconate; 2-Hydroxymuconate; 4-Methoxybenzoate; Benzene-1,2,4-triol; 4-Hydroxybenzoyl-CoA; gamma-Oxalocrotonate; 2-Oxo-2,3-dihydrofuran-5-acetate; 4-Hydroxy-2-oxopentanoate; 2-Pyrone-4,6-dicarboxylate; 3-Hydroxy-cis,cis-muconate; 4-Oxocyclohexanecarboxylate; cis-1,2-Dihydrobenzene-1,2-diol; 4-Carboxy-4-hydroxy-2-oxoadipate; (1E,3E)-4-Hydroxybuta-1,3-diene-1,2,4-tricarboxylate; trans-4-Hydroxycyclohexanecarboxylate; (1E)-4-Oxobut-1-ene-1,2,4-tricarboxylate; 3-Carboxy-2-hydroxymuconate semialdehyde; 4-Carboxy-2-hydroxymuconate semialdehyde; 3-Carboxy-2,5-dihydro-5-oxofuran-2-acetate; 2-Hydroxy-2-hydropyrone-4,6-dicarboxylate; Parapyruvate; 4-Methylene-2-oxoglutarate; (1R,6S)-1,6-Dihydroxycyclohexa-2,4-diene-1-carboxylate; Cyclohexa-1,5-diene-1-carbonyl-CoA; 2-Aminobenzenesulfonate; 3-Sulfocatechol; 3-Hydroxypimeloyl-CoA; 3-Oxopimeloyl-CoA; 6-Carboxyhex-2-enoyl-CoA; 6-Hydroxycyclohex-1-ene-1-carbonyl-CoA; Cyclohexa-2,5-diene-1-carbonyl-CoA; Cyclohexa-1,4-diene-1-carbonyl-CoA; Cyclohex-1-ene-1-carbonyl-CoA; 2-Hydroxycyclohexane-1-carbonyl-CoA; 2-Oxocyclohexane-1-carbonyl-CoA; 6-Oxocyclohex-1-ene-1-carbonyl-CoA; Cyclohexane-1-carboxylate; Cyclohexane-1-carbonyl-CoA; 5-Carboxy-2-pentenoyl-CoA; (S)-5-Oxo-2,5-dihydrofuran-2-acetate; 3,4-Didehydroadipyl-CoA; 3,4-Didehydroadipyl-CoA semialdehyde; 2,3-Epoxy-2,3-dihydrobenzoyl-CoA; 2,6-Dihydroxybenzoate; cis-4-Hydroxycyclohexane-1-carboxylate; 4-Oxocyclohex-2-ene-1-carboxylate; 4-Oxocyclohex-2,5-dienecarboxylate

Related pathways
  Glycolysis / Gluconeogenesis; Citrate cycle (TCA cycle); Tyrosine metabolism; Phenylalanine metabolism; Chlorocyclohexane and chlorobenzene degradation; Aminobenzoate degradation; Folate biosynthesis
